# Thiamine metabolism - Sphaerochaeta pleomorpha
KEGG pathway sgp00730
Organism: Sphaerochaeta pleomorpha (Prokaryotes > Bacteria > Spirochaetota > Sphaerochaeta)
Genes are placed on KEGG's reference pathway by orthology. The organism may not use every step.
Class: Metabolism > Metabolism of cofactors and vitamins

## Reactions
Adenylyl-[sulfur-carrier protein] => Thiocarboxy-[sulfur-carrier protein]. [Enzyme]-S-sulfanylcysteine + Adenylyl-[sulfur-carrier protein] + Reduced acceptor <=> AMP + Thiocarboxy-[sulfur-carrier protein] + [Enzyme]-cysteine + Acceptor (R07461, EC 2.8.1.4). Catalysed by tRNA uracil 4-sulfurtransferase: SpiGrapes_0478.
Thiamin monophosphate => Thiamine. Thiamin monophosphate + H2O <=> Thiamine + Orthophosphate (R02135, EC 3.1.3.1, 3.1.3.100). Catalysed by alkaline phosphatase: SpiGrapes_1962; ribosome biogenesis GTPase / thiamine phosphate phosphatase: SpiGrapes_0334, SpiGrapes_2900.
Thiamine => Thiamin diphosphate. ATP + Thiamine <=> AMP + Thiamin diphosphate (R00619, EC 2.7.6.2). Catalysed by thiamine pyrophosphokinase: SpiGrapes_0452.
Thiamin diphosphate => Thiamin monophosphate. Thiamin diphosphate + H2O <=> Thiamin monophosphate + Orthophosphate (R00615, EC 3.6.1.-). Catalysed by ribosome biogenesis GTPase / thiamine phosphate phosphatase: SpiGrapes_0334, SpiGrapes_2900.
Thiamin diphosphate => Thiamin triphosphate. Thiamin diphosphate + ADP <=> Thiamin triphosphate + AMP (R11319, EC 2.7.4.3). Catalysed by adenylate kinase: SpiGrapes_0314.
[Enzyme]-cysteine + L-Cysteine => [Enzyme]-S-sulfanylcysteine. [Enzyme]-cysteine + L-Cysteine <=> [Enzyme]-S-sulfanylcysteine + L-Alanine (R07460, EC 2.8.1.7). Catalysed by cysteine desulfurase: SpiGrapes_0477, SpiGrapes_2195.
